CRF4 targets
Arabidopsis thaliana, PlantRegMap

Transcription factor gene: AT4G27950

Targets with a motif in open or footprinted chromatin (1579):
SEC8, AT1G28280, AT3G56830, AT4G22290, AT1G33250, AT2G02410, CIPK17, AT5G48040, AT2G40020, AT1G74370, AT5G47090, AT4G01735, GCP4, AT2G23390, AT2G21780, AT5G28500, AT1G49650, ARF17, SYP132, AT1G65080, AT5G15220, CYCD3;3, AT4G10740, AT1G52170, AT4G27050,
AT2G35736, GAF1, FOLB1, XDH2, PAP2, HVA22K, BPM4, AT3G04160, MED22B, AT4G18460, AT3G10680, AT1G74448, AT2G40460, BIOF, SPHK2, AT1G04590, SOS5, emb2742, ARV1, AT1G33290, CID8, AGK2, FES1, AT3G50650, AT5G49500,
THO5, PUB49, ATE2, PCB2, AT2G32560, AT5G24450, AT3G06780, AT5G18920, AT3G54510, AT2G43030, AT5G46030, AT1G06002, NRAMP6, AT1G58220, AT1G72890, UMAMIT38, AT1G18540, LPA1, AT2G01480, AT1G20290, AT1G26660, ABF4, LCL1, CPSF73-II, ATIM,
PP2-A15, AT5G63000, AT5G67170, AT4G25070, AT5G54860, ERL2, AT3G18350, AT1G33360, AT5G06165, AT2G43370, AT1G64185, AT1G36730, AT3G11450, AT5G40520, AT1G77370, AT1G71350, RLK4, RANGAP1, AT2G40095, PyrD, CNGC18, DAA1, AT4G14270, CPB, AT2G38330,
SYP21, AT5G01175, AT1G51650, AT1G05280, RECQL2, AT5G18661, AT1G01890, AT3G09890, EYE, AT2G22088, AT2G04540, AT3G16990, AT2G02440, NRT1.5, AT5G05250, AGP17, AT1G16570, RPL23AA, EX1, ABCE3, AT5G53070, AT3G59068, AT2G42230, AT1G02150, AT1G29820,
PGSIP6, AT4G38890, AT3G57440, AT1G67160, AT5G65120, AT4G23820, LSM3A, SAR1, AT5G25752, STK, AT4G28480, 4CL1, AT3G25210, AT2G01060, AT3G14120, AT1G03940, SIB1, AT4G31530, HUB2, IDD5, AT3G08600, AXS1, AT1G62422, CLPB4, TOC132,
ALMT9, AT3G58450, AT3G60910, AT5G25800, PPAN, AT1G74630, SECE1, GH9B18, AT3G08520, NUDX25, AT5G37930, NRAMP1, AT2G46420, AT4G01740, AT1G20760, AT3G19900, AT2G01080, RBP45B, LBD4, AT1G18680, AT3G29330, RAP2.9, SPX4, AT1G27000, AT3G13880,
AT1G50380, AT1G78915, AT2G37580, AT2G45290, TTN5, AT4G33960, AT2G44630, GSL8, MEF14, AT3G02650, AT4G01865, AT4G20840, LIG1, ICDH, AT5G05965, AT1G13030, VIP3, AT3G55410, AT1G79290, AT5G22320, AT1G22882, AT1G72030, AT1G21770, NPR4, CW7,
AT5G35570, CAND1, AT1G44960, AT5G44450, AT3G05220, HTB11, RS31a, AT4G19390, GSTU13, FRI, ARC3, FHIT, DRM3, TUA2, CRY2, AT5G10540, EMP1, AT5G42770, AT4G13720, AT5G19050, AT1G02110, AT1G53800, EBS5, AT2G05220, OTP51,
AT4G23930, AT1G48950, PDE331, AT3G04560, AT5G57565, HEN2, AT3G58660, AT5G66120, AT1G48560, AT1G19990, AT5G64220, POP4, RHB1A, AT2G22400, AT3G47530, AT5G18850, AT3G13175, AT1G73885, ATP-PRT2, AT5G52380, AT5G64735, UKL3, AT3G54930, EDA12, AT1G77040,
AT4G00590, AT1G78840, AT1G56130, RAB1C, AT3G17626, NIR1, AT3G62900, AT1G73550, HIT1, AT3G22090, AT5G41265, MKK7, TIF3B1, CKX4, CYP94B3, HSL1, RIN1, AT5G08110, AT2G36854, AP1, PLC2, RWA3, SEN1, DEG15, TBL1,
PHT4;5, AT2G15320, PSRP4, AT1G02190, AT1G06515, PDIL5-1, AT3G52130, FIO1, SK20, PTM, AT2G36930, UREF, AT5G56140, AT5G60700, UGD1, AT1G31870, AT2G44730, emb1427, AT1G29810, AT5G55220, FIP2, AT4G23885, SDG20, AT5G38212, AT1G72020,
GPCR, AT1G79020, PIRL1, ARP6, AT1G21200, AT1G18460, AT5G59970, AT3G13229, AT1G18560, AT5G60030, OXA1, AT3G10845, TERT, SRF6, AT3G11640, SIP3, AT5G05550, AT4G38280, AT1G03250, AT1G79260, AT5G58020, AT3G06180, AT1G73340, AT5G16860, AT3G05250,
AT2G02400, AT1G48210, AT1G53780, emb2386, AT1G54310, NAC004, AT3G25910, AT1G73710, AT5G41450, AT2G23070, AT2G20060, AT5G52530, ADC1, AT5G41612, AT2G46160, LHCB2.2, HMGB2, AT1G61880, AT5G27730, AT3G61790, AT5G17900, PP2CG1, SAD2, AT5G38670, IRX14,
CER9, AT5G06280, AT2G29770, PPa4, AT2G42450, AT4G25680, AT3G62620, AT3G61100, AT1G16350, FRS1, AT1G28815, RLP50, AT2G31140, AT1G67190, AT2G44735, AT4G27852, AT5G58450, AT1G05840, AT5G27650, AT1G61350, PLS, AT3G14595, RMA3, AT3G10030, AT1G55090,
AT1G32530, AT1G06210, AT5G18200, AT3G54250, PERK14, ERO2, AT4G36660, AT2G31740, AT2G25964, AT1G20691, AT4G19150, AT5G62970, PEP, AT1G27520, AT4G23860, AT3G11590, AT5G65575, AT5G58530, AT5G05985, TTG1, EXO70D1, OTP43, PFD3, AT1G06630, AT3G23940,
AT2G43760, AT1G71900, AT2G25520, PRHA, AT5G28262, AT3G18950, AT1G28940, SETH3, AT2G39975, AT2G42720, AT5G17370, AT2G29679, AT4G33700, TOPII, AT5G46390, AT1G64618, AT1G07160, AT4G23103, AT5G14030, IMD2, ICK1, UBP17, AT3G15260, AT3G48490, TBL30,
AT1G14060, BT2, LPPbeta, AT4G20030, AGL30, PFK2, GATA17, AIRP2, AT1G12800, ABO5, AT2G44255, AT3G55780, AT1G61700, AT5G01940, AT1G12790, RBR1, AT4G24590, RUL1, TIC21, AT1G53790, SDN2, AT1G70581, AT4G14805, FBS4, AT3G13223,
AT3G60960, p24beta2, PRORP2, AT5G24710, AT1G08592, AT1G13820, AT1G72950, AT2G25740, AT5G14850, cpHsc70-2, AT3G04850, RHD3, AT1G61540, ATMAK3, AT5G47660, AT1G43245, AT4G28180, AT2G34380, AT1G48280, AT2G37320, PRA1.B3, CLPX, AT1G08845, AT2G46060, AT3G03150,
PP7, AT3G22100, AT1G23970, AT2G43140, AT3G54000, AT5G58412, AT5G52180, AT5G66005, RVE8, AT3G23690, AMK2, MORF6, PSB27, EX2, NAP7, RABA2D, CYCP4;1, AT1G63110, AT2G01920, OASA2, SD3, EIF3E, AT2G19920, 2-Cys Prx B, AT1G73970,
AT1G23220, AT1G50440, AT2G44198, SCRL7, AT1G20410, AT1G74330, KEA4, AT5G11490, AT3G01313, AT5G02220, PNM1, CFIM-25, SAG29, AT1G04910, VRN5, G6PD4, PIA1, PIMT2, AT1G49610, PP2-A7, DEAR2, AT1G12160, AT4G22760, CPK30, COR27,
AT1G73940, IPK2BETA, CCC1, AT2G35050, AT2G21700, AT1G12290, AT5G41640, AT5G22730, NAGS1, ELO3, SK21, AT5G52070, AT3G10860, TBL11, AT5G53340, AT5G01980, LBD11, AT5G27390, AT4G32960, AT2G04230, RPL27AB, AT5G45700, AT1G02040, GLCAK, AT1G09280,
IRX9-L, AT3G25716, P5CS1, AT5G10625, AT2G21720, AT3G48020, TAF15b, AT1G65070, CR4, AT5G24130, AT3G56840, AT3G01800, AT3G09580, AT5G22340, AT2G31725, AT3G04780, AT2G33180, KCS4, rps15ab, AT5G38220, AT3G52860, AT3G51270, AT3G22980, PEX11E, AT3G28720,
AT1G20750, RPS2, PDV2, AT1G49380, AT3G12835, AUG2, AT3G05070, AT4G00585, AT5G25070, AT1G60080, NF-YB11, OBE1, AT1G11640, AT1G67170, AT3G51980, SDIR1, AT5G08340, GRP2B, AT4G34910, AT4G02820, AT3G13440, AT5G51140, TPPJ, AT1G10720, AT5G42470,
AT1G18773, FLD, AT3G12290, AT1G20110, AT4G33467, AT5G42440, AT5G63010, AT5G06865, AT5G01780, HB20, PQL3, EC1.5, ATRAD17, AT3G20260, AT5G48530, LEJ1, GEM, PGM, AT5G23690, AT1G02740, MCM8, AT1G67792, AT5G18800, AT1G61690, AT5G66860,
AT3G56300, AT3G45820, AT5G11840, LFR, AT4G19985, AT4G14145, PHR1, AT3G57460, ftsh10, AT1G03560, AT2G20784, AT1G12211, ASG3, AT4G26120, AT2G41650, AT3G01705, HDA08, MT2A, EDA9, AT3G61260, AT5G56745, AT1G44770, PPR40, AT3G13700, ATKDSA2,
HDA9, DAG2, AT4G16900, AT2G39300, AT4G15830, AT2G25800, ABCG32, AT5G50360, AT4G30990, AT5G15175, AT1G07119, AT5G01881, PWP2, EMB2770, EIF3G2, AT1G12244, AT2G38840, AT3G03320, AUR3, AT5G01970, ATAF1, AT1G56190, AT5G62060, AT4G20310, ATRZ-1A,
AT3G23750, AT3G62200, ATML1, RS27A, AT4G32350, AT5G19900, AT3G19740, AT3G56210, AE7, AT5G53440, INO80, AT1G27420, AT3G15280, AT1G75210, AT2G41760, MED9, AT2G25320, AT2G43720, AT5G01712, PUB39, Mik, TDP1, MIR414, AT2G44525, AT5G66540,
AT4G16510, RRS1, AT3G61825, AT2G20635, BARD1, RbcX2, RLP51, AT3G24840, AT5G07890, AT3G01790, NAP1;3, AT1G22320, NAGK, RPT5B, AT4G34090, MEF19, AT3G47370, AT3G12965, AT1G20100, AT3G62950, ATL63, AT5G62950, NPSN13, AT5G59945, FRS5,
AT1G53760, AT1G72500, BGLU46, DMS11, AT2G42920, AT3G45030, AT1G02816, SHS1, AT1G17520, AT1G14990, AT2G36510, AT1G30820, AT5G13780, CYP79B3, AT2G47844, ASN3, AT1G69070, AT1G70600, AT5G38890, NFXL2, LTPG1, AT2G31018, AT3G16760, BPC3, PGSIP2,
CRK24, AT4G28020, AT1G48230, AT1G13040, LACS9, AT3G03100, AT4G25719, TRZ3, VPS20.1, AT2G44200, CIPK4, AT2G17630, NAC014, PAO5, AT3G59640, AT3G24860, AT1G52930, AT3G18190, emb2734, BIO2, NRPA2, AT1G71490, AT4G04940, AT1G44080, AT1G52630,
AT3G49410, AT3G11460, AT3G19002, PHT4;1, ISPF, Cand6, AT1G52550, AT1G14810, PP2A-1, APY2, AT3G01060, AT1G28500, MAML-4, AT5G05510, RPS28, AT5G14140, APS4, CDKC;1, AT3G06150, AT1G02960, AT4G17760, AT5G25754, PRA1.G1, AT5G05370, AT1G51980,
AT1G56350, AT5G05330, WRKY15, FLA10, AT1G51370, AT2G36920, AT4G19970, AT2G44660, AT1G66250, LACS6, AT5G02280, AT4G26230, AT1G29680, AT4G39150, IDH-V, TOP3A, AT5G51110, AT3G17640, RIN4, SRPK4, DBP1, AT2G19730, ECR1, AT2G23321, AT1G34360,
AT2G38680, AT2G43800, AT1G16445, AT3G03610, KDTA, AT4G14905, AT4G16105, RPL24, AT4G39600, ASG5, AT5G03100, AT5G09540, AT5G59395, AT5G67411, NHL8, AT5G45580, AT3G29305, AT2G43690, AT1G12180, G6PD5, ELP2, MIR472, BAM7, NIG, AT5G64730,
AT3G01316, AT1G26470, AT2G14255, AT3G61010, AT1G75335, AT4G21300, AT3G59450, LCV1, MIR156h, AT-HF, AT1G12020, GDPD5, THY-2, AT1G01725, AT1G27200, AT3G63400, STR16, UCC2, AT3G51265, LHCA4, AT1G13910, TEX1, AT4G18230, UMAMIT40, AT2G26810,
SBI1, YLMG2, WYR, AT5G62840, AT5G51740, FAP1, AtPOT1b, PRMT1A, AT4G15520, AT3G58640, AT1G27470, NAGS2, GSTF10, AT1G79080, MTP11, CAT5, AT3G09630, SEC15B, AT5G67220, AT5G06560, AT1G15930, AT3G11110, RLP48, AT2G43120, SIP2,
PAL2, AT3G61550, PA200, RBL2, AT1G31410, PPR336, MGT7, PD1, AT3G26430, AT5G48240, CFM2, AGP9, AT5G26731, ROS3, RDUF2, AT3G58110, AT1G74055, YLS8, AT2G35040, AT2G30032, AT1G16210, AT5G47030, AT2G36430, LKP2, HEMC,
AT1G72190, AT5G59530, UBC37, MSH3, AT4G05460, AT4G15160, AT5G62580, AT5G02815, AT1G72130, AT3G54804, AT4G33905, AT5G55580, SNL6, AT5G18790, AT1G15840, AT1G04945, IAA13, AT3G14920, CRF1, AT3G26700, HAM2, ABCI20, AT3G55160, AT2G27505, NUDX1,
AT2G14460, Fes1C, AT1G02620, PRR9, AT5G59020, AT2G14247, AT4G17085, RHL2, AT2G43930, AT1G53325, AT1G34010, AT2G46230, AT3G27500, AT5G59740, UBC32, DRB4, AT3G26730, AtSPO22, MIR777, AT3G20270, AT1G70590, NF-YC11, AT1G50000, AT3G06470, AT1G72810,
APK2B, AT1G33415, AT1G31760, AT3G04732, FMO GS-OX5, TAF12, AT3G19480, MAP18, AT1G30890, AT2G03320, AT4G14320, AT1G20420, AT5G24880, AT5G53850, LPA66, XRN3, FtsHi1, AT3G50230, AT1G80130, AT1G03650, AT2G40010, AT4G13710, SAUR9, AT5G24879, AT5G47180,
AT2G31600, AT1G77400, AT2G37035, AT5G61412, AT5G25080, AT3G44010, AT1G23280, ACP3, AT4G36520, AT5G38990, AT1G11220, AT5G06350, AT5G59060, AT1G11710, BPC5, AT3G47840, AT2G37470, ETR1, SS4, AT2G06000, ACR11, AT1G12810, AT2G36300, RPS14, AT1G31835,
AT5G32450, RAN3, AT1G74450, AT2G22530, OSB4, PME44, AT5G01595, WRKY27, UCNL, AT1G68980, AT4G14390, ACLA-3, AT5G16220, AT3G13500, AT1G05720, AT5G08075, AT1G14640, AT3G61080, AT5G04050, AT4G39320, AT1G12150, AT1G19485, AT4G32160, AT1G69050, AT3G14960,
AT1G68140, AT1G74050, OFP12, AT2G37310, AT1G32520, AT2G42240, ESP1, AT5G57150, AT2G17020, AT3G11250, AT5G08540, FLA18, RAD23A, EULS3, AT5G61880, AT5G20220, AT1G64850, GLY2, EDA10, AT1G19130, EXO84B, AT4G37380, AT3G63480, AT5G14730, UBP13,
UBC9, AT3G02760, AT5G66080, AT4G27870, AT3G52360, UBP7, SUVH3, PUX5, AT1G55625, AT1G20490, CRK3, GLN1.3, PIP2A, AT5G26180, AT3G13980, AT2G43210, GFA2, MLH1, AT1G44780, AT2G46995, AT1G07500, BLOS1, AT3G13335, MEE12, VRN1,
AT4G16915, BTF3, AT2G01300, AT1G61770, Y14, TAS2, XRN2, AT4G26555, AT1G69252, GYRB2, AT5G02850, OEP7, TRM19, PDE320, AT1G49170, AT4G00895, GLP5, RAD54, AT2G23348, AT3G13230, STN8, AT5G07152, AT5G03905, TRFL7, ENODL7,
BUB3.1, TRM11, AT3G24506, AT1G27090, AT2G20920, TT5, ABA1, AT3G46450, SC35, AT5G65207, AT5G06120, AT1G06200, LGT9, MHX, AT4G08580, TED7, AT5G05600, AT2G46910, AT1G21000, AT5G17670, FRA1, UNE2, OTLD1, AT5G27970, AT1G02890,
AT3G29310, AT1G10330, AT2G37585, EIP9, MSR2, AT3G52960, AT3G05570, AT2G35220, AT1G14345, AT1G62970, MET18, NAC3, AT4G40050, APPR6, AT5G18040, AT1G03570, AT1G06840, SYP121, AT2G19680, AT5G19300, AT5G50230, AT1G29240, AT3G62710, AT3G07760, AT3G07300,
AT3G04590, AT1G71850, AT5G04440, AHL22, NBP35, AT3G09670, AT3G54750, NF-YA6, AT2G31610, CLE40, ftsh9, AT1G79060, AT2G42650, AT5G25240, AT4G01200, AT4G25770, LWD2, AT4G26480, XXT4, MYB122, AT2G35795, AT5G19960, AT4G04925, DI21, EMB3143,
AT3G45050, MTM1, AT2G20605, AT2G35738, HVA22H, MDAR1, DBR1, BEN1, IMS1, AT1G33330, AT3G45040, RH1, AT5G11480, AT3G02390, COS1, AT5G15880, PTP1, SHOT1, AT1G26460, AT1G48200, AT3G26580, AT3G57570, AQI, AT2G43180, AT2G33140,
emb1513, cpHsc70-1, AT2G37510, AT5G17660, AT3G24200, AT3G11800, AT3G16750, AT5G57610, ACP4, AT5G04885, PGY1, AT-IE, TO2, AT3G25805, mtACP2, AT1G53330, ACX2, UGD2, AT3G63390, AT5G65445, AT1G74060, AT3G47836, FEI1, APC7, AT3G26890,
AT4G11300, LON4, AT5G67290, AT5G63300, PABN1, CYP86A4, AT1G10320, AT5G59070, AT5G11700, CSR1, AT3G62810, AT1G01448, AT1G24350, AT5G57391, AT4G01400, CDPK6, KMS2, VPS15, AT4G33355, GT18, SPP2, EMB2752, AT4G00990, AN, MYB77,
ORP1A, AT1G27480, AT3G07480, AT3G48460, CWLP, AT3G01820, AT2G45685, AT3G18870, AT2G28920, AT3G44430, E1 ALPHA, AT5G64400, AT3G47630, PDCB5, AT1G56180, PUB23, RPS15AD, AT2G27480, MGDC, AT1G23465, LHCB2.1, GATA1, AT1G36732, AT4G23330, AT3G19520,
AT1G48550, AT1G08710, PLSP1, PAP15, AT4G27660, FRL2, AT3G18620, NDL1, BAG6, ACC1, AT3G50140, AT3G15251, Tic20-I, PKP-BETA1, AT3G47610, AT1G75810, RS2Z32, AT3G51180, AT5G48730, AT2G04235, ERF-1, AT1G51580, SMO1-2, LSF1, RBP45A,
AT1G07170, ATL43, AT2G45620, AT1G33350, AT3G19630, EMB1968, AT1G57850, AT5G01445, RIBA3, AT5G05520, AT3G45830, AT2G01070, RIE1, AT1G78265, AT1G14780, AT4G14920, AT1G17350, AT1G20550, AT3G45770, SIGA, EMB2769, MST1, AT5G06670, RPS4, AT1G05350,
AT5G04047, AT4G10750, AT2G20400, LRP1, COI1, LHB1B1, AT1G75200, PP2-B1, AT5G03350, AT5G48200, NF-YC1, AT1G02180, HCEF1, AT2G01710, AT5G57345, AT5G08139, ABCI17, NF-YC4, AT3G09410, AT4G18465, SDR5, AT1G64583, AT4G14840, AT5G41270, TIFY10B,
PAB4, AT1G08210, AT5G19025, AT4G29700, ETP1, FBH4, EMB93, AT5G63290, STV1, NDB2, AT1G03290, ATS1, LBD1, AT5G60963, AT5G44090, Cand7, AT3G19360, AT5G44490, AT5G01910, REV3, AT3G13650, AT3G50790, AOC4, AT3G05060, PRA1.A2,
AT5G14011, AT1G44920, AT5G42950, AT4G10800, AT3G13277, CESA2, AT3G62360, AT5G35100, AT1G07990, AT5G58410, AT3G58140, AT3G53950, AT2G40316, AT3G26630, AT1G06900, AT1G28530, UBC2, FUS5, AT5G14080, UGT71C3, AT2G44820, AT2G28790, KRP2, AT1G07650, FER3,
AT2G32415, AT1G50410, CRR3, AT5G02870, AT3G42630, AT5G63480, ATSUV3, AT1G09110, PUB22, ENO1, AT2G39805, AT3G18230, AT1G44740, LYK5, AT3G62370, AT1G57720, AT5G42110, AT2G33840, AT5G41650, FHY1, emb2411, AT1G79075, TIM23-1, AT5G59732, AT3G58600,
PRA1.E, AT1G55820, AT5G02950, FLK, AGL26, DABB1, XXT5, MYBR1, AT4G23840, AT2G30362, AT2G44040, EMB2762, AT1G50510, CPR5, ATGRIP, AT5G04480, DRM2, CYCP1;1, DEG2, AT1G53785, AT5G01710, PFK6, PRA1.F4, CBL3, AT3G56120,
AT1G28540, CKA3, TOPP3, MFDX2, emb2737, AT3G18957, AT4G00893, AT5G39020, NF-YB3, REV7, HO4, AT1G48580, CPK1, AT5G06330, PRT1, AT5G15870, AT2G44640, AT5G04810, WRKY25, FBR12, AT1G75370, AT5G40530, MEE50, AT3G17620, EMB2421,
HDA15, AT5G11650, GAUT3, AT1G48640, AT5G02450, AT4G25386, AT4G15730, NMNAT, MIR848, AT4G30310, AT3G30380, AT3G11591, AT1G76590, AT5G16420, SEP3, SINAT2, AT1G55630, CIPK7, AT2G17705, AT4G00030, AT3G09750, AT1G66900, AT2G17280, AT5G08420, AT5G41860,
AT5G06360, AT1G69300, AT1G25275, AT5G41940, NHX6, c-NAD-MDH1, POR C, FBA4, AT3G49100, SLO1, AT2G21690, NUC, UPL1, LHCB4.2, AT1G19430, RCY1, AT1G11630, AT3G21210, AT1G21350, AT5G08415, AT2G47660, AKR2, AT5G51770, AT3G61105, FER4,
AT4G25710, AT2G34970, AT5G45790, AT5G65615, AT3G25430, AT1G26160, AT4G26225, OTC, AT2G17030, AT1G20480, AT5G65400, AT3G21295, AT4G12005, TLP11, AT4G31520, AT1G17665, ELF4, AT1G78990, ULT1, AT5G49040, AT3G04350, AT2G26030, AT1G77480, AT1G52220, AT3G13275,
AT2G20870, AT2G35859, GIP1, AT2G44410
